Pathway: RNA polymerase - Streptomyces dangxiongensis
KEGG pathway sdd03020
Organism: Streptomyces dangxiongensis (Prokaryotes > Bacteria > Actinomycetota > Streptomyces)
The steps and any description are KEGG's general ones. This genome's genes are matched to them by orthology.
Class: Genetic Information Processing > Transcription

[Genes]
* rpoB (D9753_14425): DNA-directed RNA polymerase subunit beta [K03043; EC 2.7.7.6]
* D9753_14420: DNA-directed RNA polymerase subunit beta' [K03046; EC 2.7.7.6]
* D9753_14245: DNA-directed RNA polymerase subunit alpha [K03040; EC 2.7.7.6]
* D9753_29540: DNA-directed RNA polymerase subunit omega [K03060; EC 2.7.7.6]
